A KEGG organism pathway
Organism: Pulveribacter suum (Prokaryotes > Bacteria > Betaproteobacteria > Pulveribacter)
Genes are placed on KEGG's reference pathway by orthology. The organism may not use every step.

## Interactions and regulation (reference wiring, genes placed by orthology)
* C7H73_10265 [iscS] activates C7H73_12710 [TST].
* C7H73_10265 [iscS] activates C7H73_12075 [tusA].
* C7H73_06225 [moaD] binds C7H73_04875 [moeB].
* C7H73_06225 [moaD] activates C7H73_06245 [MOCS2B].
* C7H73_10265 [iscS] activates C7H73_04875 [moeB].

## Genes
* C7H73_10265: IscS subfamily cysteine desulfurase [K04487; EC 2.8.1.7]
* C7H73_12710: sulfurtransferase [K01011; EC 2.8.1.1, 2.8.1.2]
* C7H73_12075: hypothetical protein [K04085; EC 2.8.1.-]
* C7H73_00950: tRNA 2-thiouridine(34) synthase MnmA [K00566; EC 2.8.1.13]
* C7H73_06245: molybdenum cofactor biosynthesis protein MoaE [K03635; EC 2.8.1.12]
* moaA (C7H73_09775): GTP 3',8-cyclase MoaA [K03639; EC 4.1.99.22]
* C7H73_06225: molybdopterin synthase sulfur carrier subunit [K03636]
* C7H73_04875: molybdopterin biosynthesis protein MoeB [K21029; EC 2.7.7.80]
* moaC (C7H73_02895): cyclic pyranopterin monophosphate synthase MoaC [K03637; EC 4.6.1.17]
* C7H73_11940: molybdopterin adenylyltransferase [K03831; EC 2.7.7.75]
* thiS (C7H73_11895): thiamine biosynthesis protein ThiS [K03154]

This pathway is Sulfur relay system - Pulveribacter suum.
KEGG pathway melm04122
Class: Genetic Information Processing > Folding, sorting and degradation
